Fructose and mannose metabolism - Dermacoccus sp. PAMC28757
KEGG pathway derm00051
Organism: Dermacoccus sp. PAMC28757 (Prokaryotes > Bacteria > Actinomycetota > Dermacoccus)
Projected from a reference pathway through KEGG orthologs, so not all of it need apply to this organism.
Class: Metabolism > Carbohydrate metabolism

GDP-Man biosynthesis, Fru-6P => GDP-Man (module M01000, complete in this genome)
Step 1: D-Fructose 6-phosphate <=> D-Mannose 6-phosphate. D-Mannose 6-phosphate <=> D-Fructose 6-phosphate (R00772, EC 5.3.1.8). Catalysed by mannose-6-phosphate isomerase: manA (H7F30_06170).
Step 2: D-Mannose 6-phosphate <=> D-Mannose 1-phosphate (R01818, EC 5.4.2.8). Catalysed by phosphomannomutase: H7F30_07655, H7F30_07910.
Step 3: D-Mannose 1-phosphate => GDP-mannose. GTP + D-Mannose 1-phosphate <=> Diphosphate + GDP-mannose (R00885, EC 2.7.7.13). Catalysed by mannose-1-phosphate guanylyltransferase: H7F30_10110; mannose-1-phosphate guanylyltransferase: H7F30_07550.

Further reactions
* D-Fructose => D-Fructose 6-phosphate. ATP + D-Fructose <=> ADP + D-Fructose 6-phosphate (R00760, EC 2.7.1.4). Catalysed by fructokinase: H7F30_14135.
* D-Fructose 6-phosphate => D-Fructose 1,6-bisphosphate. ATP + D-Fructose 6-phosphate <=> ADP + D-Fructose 1,6-bisphosphate (R00756, EC 2.7.1.11). Catalysed by ATP-dependent phosphofructokinase / diphosphate-dependent phosphofructokinase: H7F30_00700.
* D-Fructose 1,6-bisphosphate => D-Fructose 6-phosphate. D-Fructose 1,6-bisphosphate + H2O <=> D-Fructose 6-phosphate + Orthophosphate (R00762, EC 3.1.3.11). Catalysed by fructose-1,6-bisphosphatase II: glpX (H7F30_14130).
* D-Fructose 6-phosphate <=> D-Fructose 1,6-bisphosphate. Diphosphate + D-Fructose 6-phosphate <=> Orthophosphate + D-Fructose 1,6-bisphosphate (R00764, EC 2.7.1.90). Catalysed by ATP-dependent phosphofructokinase / diphosphate-dependent phosphofructokinase: H7F30_00700.
* D-Fructose 1,6-bisphosphate <=> D-Glyceraldehyde 3-phosphate. D-Fructose 1,6-bisphosphate <=> Glycerone phosphate + D-Glyceraldehyde 3-phosphate (R01068, EC 4.1.2.13). Catalysed by fructose-bisphosphate aldolase, class II: fbaA (H7F30_05705).
* D-Glyceraldehyde 3-phosphate <=> Glycerone phosphate (R01015, EC 5.3.1.1). Catalysed by triosephosphate isomerase (TIM): H7F30_10400.
* D-Fructose 1-phosphate <=> Glycerone phosphate + D-Glyceraldehyde (R02568, EC 4.1.2.13). Catalysed by fructose-bisphosphate aldolase, class II: fbaA.
* D-Glyceraldehyde => D-Glyceraldehyde 3-phosphate. ATP + D-Glyceraldehyde <=> ADP + D-Glyceraldehyde 3-phosphate (R01059, EC 2.7.1.28). Catalysed by triose/dihydroxyacetone kinase / FAD-AMP lyase (cyclizing): dhaK (H7F30_01530).
* D-Sorbitol => alpha-D-Glucose. D-Sorbitol + Oxygen <=> alpha-D-Glucose + Hydrogen peroxide (R11620, EC 1.1.3.41). Catalysed by alditol oxidase: H7F30_01930.
* D-Allose 6-phosphate <=> D-Allulose 6-phosphate (R09030, EC 5.3.1.6). Catalysed by ribose 5-phosphate isomerase B: H7F30_12885.
* D-Mannitol 1-phosphate <=> Mannitol. D-Mannitol 1-phosphate + H2O <=> Mannitol + Orthophosphate (R02167, EC 3.1.3.22). Catalysed by mannitol-1-/sugar-/sorbitol-6-phosphatase: H7F30_13975.

Modules complete in this genome
* GDP-Man biosynthesis, Fru-6P => GDP-Man (M01000)
